Regulon: Zpz_sc01825.1.g00010.1.am.mk targets (part 2 of 2)
Species: Zoysia pacifica
Database: PlantRegMap

Genes with the motif in their promoter, continued:
Zpz_sc01059.1.g00120.1.es.mkhc, Zpz_sc01060.1.g00030.1.sm.mkhc, Zpz_sc01064.1.g00090.1.sm.mk, Zpz_sc01066.1.g00200.1.sm.mkhc, Zpz_sc01066.1.g00210.1.sm.mkhc, Zpz_sc01067.1.g00210.1.am.mk, Zpz_sc01069.1.g00120.1.sm.mk, Zpz_sc01072.1.g00010.1.am.mk, Zpz_sc01085.1.g00090.1.sm.mkhc, Zpz_sc01086.1.g00200.1.sm.mk, Zpz_sc01086.1.g00210.1.am.mkhc, Zpz_sc01086.1.g00220.1.am.mk, Zpz_sc01088.1.g00210.1.sm.mkhc, Zpz_sc01092.1.g00020.1.am.mk, Zpz_sc01095.1.g00060.1.sm.mkhc, Zpz_sc01098.1.g00160.1.sm.mk, Zpz_sc01101.1.g00240.1.am.mk, Zpz_sc01107.1.g00120.1.sm.mkhc, Zpz_sc01108.1.g00110.1.am.mk, Zpz_sc01108.1.g00120.1.am.mk, Zpz_sc01112.1.g00030.1.am.mk, Zpz_sc01119.1.g00150.1.am.mk, Zpz_sc01125.1.g00040.1.sm.mk, Zpz_sc01125.1.g00060.1.am.mk, Zpz_sc01126.1.g00290.1.am.mk,
Zpz_sc01126.1.g00300.1.am.mk, Zpz_sc01128.1.g00130.1.sm.mk, Zpz_sc01129.1.g00150.1.am.mk, Zpz_sc01145.1.g00160.1.sm.mk, Zpz_sc01146.1.g00120.1.am.mkhc, Zpz_sc01146.1.g00130.1.sm.mkhc, Zpz_sc01149.1.g00030.1.sm.mkhc, Zpz_sc01150.1.g00020.1.am.mk, Zpz_sc01153.1.g00110.1.am.mk, Zpz_sc01161.1.g00100.1.sm.mk, Zpz_sc01167.1.g00140.1.am.mk, Zpz_sc01169.1.g00080.1.am.mkhc, Zpz_sc01170.1.g00020.1.am.mk, Zpz_sc01172.1.g00230.1.am.mk, Zpz_sc01185.1.g00090.1.sm.mk, Zpz_sc01196.1.g00240.1.sm.mkhc, Zpz_sc01198.1.g00160.1.am.mk, Zpz_sc01198.1.g00170.1.sm.mkhc, Zpz_sc01201.1.g00230.1.am.mk, Zpz_sc01202.1.g00080.1.sm.mk, Zpz_sc01202.1.g00200.1.sm.mk, Zpz_sc01212.1.g00080.1.am.mk, Zpz_sc01215.1.g00110.1.sm.mk, Zpz_sc01216.1.g00030.1.sm.mkhc, Zpz_sc01217.1.g00040.1.sm.mkhc,
Zpz_sc01217.1.g00070.1.am.mk, Zpz_sc01220.1.g00220.1.sm.mkhc, Zpz_sc01224.1.g00040.1.am.mk, Zpz_sc01225.1.g00120.1.am.mk, Zpz_sc01226.1.g00020.1.am.mk, Zpz_sc01226.1.g00090.1.am.mkhc, Zpz_sc01226.1.g00130.1.am.mk, Zpz_sc01245.1.g00110.1.am.mk, Zpz_sc01245.1.g00120.1.sm.mkhc, Zpz_sc01253.1.g00120.1.am.mkhc, Zpz_sc01256.1.g00120.1.am.mkhc, Zpz_sc01259.1.g00110.1.sm.mkhc, Zpz_sc01260.1.g00060.1.sm.mkhc, Zpz_sc01275.1.g00050.1.am.mk, Zpz_sc01275.1.g00100.1.am.mk, Zpz_sc01278.1.g00170.1.sm.mk, Zpz_sc01281.1.g00070.1.am.mk, Zpz_sc01281.1.g00120.1.sm.mk, Zpz_sc01289.1.g00030.1.am.mk, Zpz_sc01289.1.g00080.1.am.mk, Zpz_sc01289.1.g00090.1.am.mk, Zpz_sc01289.1.g00150.1.am.mk, Zpz_sc01291.1.g00170.1.am.mk, Zpz_sc01292.1.g00030.1.sm.mk, Zpz_sc01296.1.g00040.1.sm.mkhc,
Zpz_sc01298.1.g00060.1.am.mk, Zpz_sc01298.1.g00070.1.am.mk, Zpz_sc01298.1.g00080.1.am.mk, Zpz_sc01298.1.g00090.1.am.mk, Zpz_sc01303.1.g00050.1.am.mk, Zpz_sc01321.1.g00040.1.am.mk, Zpz_sc01324.1.g00170.1.sm.mkhc, Zpz_sc01325.1.g00190.1.am.mk, Zpz_sc01327.1.g00160.1.sm.mkhc, Zpz_sc01328.1.g00030.1.am.mk, Zpz_sc01334.1.g00090.1.sm.mkhc, Zpz_sc01336.1.g00090.1.am.mk, Zpz_sc01344.1.g00080.1.am.mk, Zpz_sc01346.1.g00040.1.sm.mkhc, Zpz_sc01367.1.g00110.1.sm.mk, Zpz_sc01368.1.g00040.1.sm.mk, Zpz_sc01368.1.g00050.1.sm.mkhc, Zpz_sc01368.1.g00220.1.sm.mkhc, Zpz_sc01372.1.g00110.1.am.mk, Zpz_sc01373.1.g00230.1.am.mk, Zpz_sc01373.1.g00240.1.am.mk, Zpz_sc01387.1.g00220.1.am.mk, Zpz_sc01394.1.g00090.1.am.mk, Zpz_sc01394.1.g00100.1.am.mk, Zpz_sc01397.1.g00060.1.sm.mkhc,
Zpz_sc01409.1.g00100.1.es.mkhc, Zpz_sc01412.1.g00060.1.sm.mkhc, Zpz_sc01414.1.g00050.1.sm.mkhc, Zpz_sc01421.1.g00040.1.sm.mk, Zpz_sc01423.1.g00120.1.sm.mkhc, Zpz_sc01434.1.g00100.1.sm.mkhc, Zpz_sc01435.1.g00060.1.sm.mk, Zpz_sc01436.1.g00060.1.sm.mk, Zpz_sc01438.1.g00030.1.am.mk, Zpz_sc01439.1.g00040.1.sm.mkhc, Zpz_sc01443.1.g00050.1.sm.mkhc, Zpz_sc01443.1.g00130.1.sm.mk, Zpz_sc01445.1.g00020.1.am.mk, Zpz_sc01445.1.g00170.1.am.mk, Zpz_sc01446.1.g00010.1.am.mk, Zpz_sc01446.1.g00020.1.am.mk, Zpz_sc01454.1.g00210.1.am.mk, Zpz_sc01454.1.g00220.1.sm.mk, Zpz_sc01455.1.g00150.1.sm.mkhc, Zpz_sc01469.1.g00040.1.am.mk, Zpz_sc01470.1.g00110.1.sm.mk, Zpz_sc01482.1.g00150.1.am.mk, Zpz_sc01485.1.g00090.1.sm.mk, Zpz_sc01485.1.g00140.1.am.mk, Zpz_sc01492.1.g00060.1.am.mk,
Zpz_sc01493.1.g00040.1.am.mk, Zpz_sc01500.1.g00050.1.sm.mkhc, Zpz_sc01507.1.g00090.1.sm.mkhc, Zpz_sc01515.1.g00100.1.sm.mkhc, Zpz_sc01515.1.g00110.1.sm.mk, Zpz_sc01516.1.g00050.1.am.mkhc, Zpz_sc01517.1.g00040.1.sm.mk, Zpz_sc01518.1.g00040.1.sm.mkhc, Zpz_sc01522.1.g00030.1.am.mk, Zpz_sc01522.1.g00060.1.am.mk, Zpz_sc01526.1.g00180.1.sm.mk, Zpz_sc01528.1.g00080.1.am.mk, Zpz_sc01528.1.g00110.1.am.mk, Zpz_sc01540.1.g00110.1.am.mk, Zpz_sc01541.1.g00010.1.am.mk, Zpz_sc01552.1.g00130.1.sm.mk, Zpz_sc01559.1.g00030.1.sm.mkhc, Zpz_sc01572.1.g00140.1.sm.mk, Zpz_sc01572.1.g00150.1.am.mk, Zpz_sc01581.1.g00020.1.am.mk, Zpz_sc01584.1.g00090.1.sm.mk, Zpz_sc01585.1.g00010.1.am.mk, Zpz_sc01589.1.g00030.1.am.mk, Zpz_sc01602.1.g00050.1.am.mkhc, Zpz_sc01603.1.g00030.1.am.mk,
Zpz_sc01613.1.g00020.1.am.mk, Zpz_sc01614.1.g00060.1.sm.mkhc, Zpz_sc01623.1.g00020.1.sm.mk, Zpz_sc01625.1.g00160.1.am.mk, Zpz_sc01626.1.g00060.1.am.mk, Zpz_sc01631.1.g00010.1.am.mk, Zpz_sc01648.1.g00010.1.am.mk, Zpz_sc01648.1.g00020.1.am.mk, Zpz_sc01653.1.g00040.1.sm.mk, Zpz_sc01661.1.g00020.1.am.mk, Zpz_sc01662.1.g00010.1.am.mk, Zpz_sc01662.1.g00020.1.am.mk, Zpz_sc01662.1.g00120.1.sm.mkhc, Zpz_sc01662.1.g00230.1.am.mk, Zpz_sc01667.1.g00040.1.am.mk, Zpz_sc01675.1.g00050.1.am.mk, Zpz_sc01680.1.g00160.1.am.mk, Zpz_sc01682.1.g00010.1.sm.mkhc, Zpz_sc01683.1.g00020.1.sm.mkhc, Zpz_sc01690.1.g00020.1.sm.mk, Zpz_sc01697.1.g00040.1.am.mk, Zpz_sc01708.1.g00070.1.sm.mkhc, Zpz_sc01711.1.g00040.1.am.mk, Zpz_sc01711.1.g00050.1.sm.mk, Zpz_sc01712.1.g00030.1.sm.mk,
Zpz_sc01712.1.g00090.1.am.mkhc, Zpz_sc01726.1.g00030.1.am.mk, Zpz_sc01754.1.g00030.1.sm.mkhc, Zpz_sc01759.1.g00080.1.am.mk, Zpz_sc01760.1.g00130.1.sm.mkhc, Zpz_sc01771.1.g00020.1.am.mk, Zpz_sc01771.1.g00030.1.am.mk, Zpz_sc01776.1.g00130.1.am.mk, Zpz_sc01778.1.g00010.1.am.mk, Zpz_sc01779.1.g00010.1.am.mk, Zpz_sc01784.1.g00120.1.sm.mkhc, Zpz_sc01790.1.g00010.1.sm.mkhc, Zpz_sc01790.1.g00140.1.am.mk, Zpz_sc01790.1.g00150.1.sm.mk, Zpz_sc01795.1.g00010.1.am.mk, Zpz_sc01795.1.g00060.1.am.mk, Zpz_sc01814.1.g00090.1.am.mk, Zpz_sc01819.1.g00060.1.am.mk, Zpz_sc01831.1.g00020.1.am.mk, Zpz_sc01837.1.g00090.1.sm.mk, Zpz_sc01849.1.g00070.1.am.mk, Zpz_sc01857.1.g00020.1.am.mk, Zpz_sc01859.1.g00070.1.sm.mk, Zpz_sc01860.1.g00140.1.am.mk, Zpz_sc01861.1.g00140.1.am.mk,
Zpz_sc01882.1.g00090.1.am.mkhc, Zpz_sc01882.1.g00100.1.sm.mkhc, Zpz_sc01884.1.g00120.1.am.mk, Zpz_sc01884.1.g00140.1.sm.mkhc, Zpz_sc01890.1.g00030.1.am.mk, Zpz_sc01892.1.g00070.1.am.mk, Zpz_sc01898.1.g00040.1.am.mk, Zpz_sc01900.1.g00140.1.sm.mk, Zpz_sc01904.1.g00010.1.sm.mk, Zpz_sc01905.1.g00020.1.sm.mkhc, Zpz_sc01911.1.g00040.1.am.mkhc, Zpz_sc01912.1.g00100.1.am.mk, Zpz_sc01919.1.g00020.1.sm.mk, Zpz_sc01923.1.g00070.1.am.mk, Zpz_sc01925.1.g00090.1.am.mk, Zpz_sc01936.1.g00110.1.sm.mk, Zpz_sc01939.1.g00140.1.sm.mkhc, Zpz_sc01939.1.g00150.1.sm.mkhc, Zpz_sc01939.1.g00160.1.sm.mk, Zpz_sc01945.1.g00060.1.sm.mkhc, Zpz_sc01949.1.g00010.1.sm.mk, Zpz_sc01959.1.g00050.1.am.mk, Zpz_sc01971.1.g00050.1.am.mk, Zpz_sc01972.1.g00020.1.sm.mkhc, Zpz_sc01973.1.g00070.1.am.mk,
Zpz_sc01974.1.g00110.1.sm.mk, Zpz_sc01975.1.g00040.1.sm.mk, Zpz_sc01977.1.g00130.1.am.mk, Zpz_sc01993.1.g00080.1.am.mk, Zpz_sc02007.1.g00040.1.sm.mkhc, Zpz_sc02007.1.g00050.1.sm.mkhc, Zpz_sc02016.1.g00190.1.sm.mk, Zpz_sc02019.1.g00040.1.sm.mk, Zpz_sc02029.1.g00070.1.am.mk, Zpz_sc02032.1.g00020.1.am.mk, Zpz_sc02054.1.g00070.1.am.mk, Zpz_sc02067.1.g00110.1.sm.mkhc, Zpz_sc02072.1.g00080.1.sm.mkhc, Zpz_sc02073.1.g00080.1.sm.mkhc, Zpz_sc02075.1.g00080.1.sm.mk, Zpz_sc02104.1.g00050.1.sm.mkhc, Zpz_sc02108.1.g00050.1.am.mkhc, Zpz_sc02114.1.g00140.1.sm.mkhc, Zpz_sc02127.1.g00110.1.sm.mkhc, Zpz_sc02130.1.g00050.1.sm.mk, Zpz_sc02134.1.g00020.1.sm.mk, Zpz_sc02137.1.g00050.1.am.mk, Zpz_sc02145.1.g00020.1.am.mk, Zpz_sc02146.1.g00030.1.sm.mkhc, Zpz_sc02146.1.g00050.1.am.mkhc,
Zpz_sc02155.1.g00020.1.sm.mkhc, Zpz_sc02156.1.g00030.1.am.mk, Zpz_sc02156.1.g00110.1.sm.mkhc, Zpz_sc02158.1.g00020.1.sm.mkhc, Zpz_sc02164.1.g00070.1.am.mk, Zpz_sc02168.1.g00030.1.am.mk, Zpz_sc02169.1.g00050.1.am.mk, Zpz_sc02171.1.g00080.1.sm.mk, Zpz_sc02174.1.g00090.1.am.mk, Zpz_sc02181.1.g00010.1.sm.mk, Zpz_sc02183.1.g00010.1.sm.mkhc, Zpz_sc02191.1.g00100.1.sm.mk, Zpz_sc02202.1.g00010.1.am.mk, Zpz_sc02226.1.g00060.1.sm.mkhc, Zpz_sc02255.1.g00050.1.am.mk, Zpz_sc02256.1.g00020.1.sm.mk, Zpz_sc02256.1.g00080.1.sm.mk, Zpz_sc02256.1.g00090.1.am.mk, Zpz_sc02258.1.g00020.1.sm.mk, Zpz_sc02268.1.g00030.1.sm.mkhc, Zpz_sc02268.1.g00050.1.am.mk, Zpz_sc02277.1.g00070.1.sm.mkhc, Zpz_sc02280.1.g00050.1.am.mk, Zpz_sc02299.1.g00050.1.sm.mk, Zpz_sc02351.1.g00080.1.am.mk,
Zpz_sc02361.1.g00090.1.sm.mkhc, Zpz_sc02376.1.g00020.1.am.mk, Zpz_sc02377.1.g00040.1.am.mk, Zpz_sc02386.1.g00040.1.sm.mkhc, Zpz_sc02386.1.g00060.1.sm.mk, Zpz_sc02386.1.g00070.1.am.mk, Zpz_sc02388.1.g00070.1.sm.mkhc, Zpz_sc02392.1.g00010.1.sm.mk, Zpz_sc02392.1.g00020.1.sm.mk, Zpz_sc02392.1.g00070.1.am.mk, Zpz_sc02401.1.g00050.1.sm.mk, Zpz_sc02402.1.g00010.1.am.mk, Zpz_sc02402.1.g00050.1.am.mkhc, Zpz_sc02411.1.g00020.1.sm.mk, Zpz_sc02416.1.g00070.1.am.mkhc, Zpz_sc02420.1.g00050.1.am.mk, Zpz_sc02430.1.g00050.1.sm.mk, Zpz_sc02431.1.g00090.1.am.mk, Zpz_sc02434.1.g00080.1.sm.mk, Zpz_sc02447.1.g00030.1.sm.mk, Zpz_sc02448.1.g00080.1.am.mk, Zpz_sc02448.1.g00100.1.sm.mk, Zpz_sc02458.1.g00040.1.sm.mkhc, Zpz_sc02458.1.g00070.1.sm.mk, Zpz_sc02459.1.g00020.1.am.mk,
Zpz_sc02461.1.g00060.1.sm.mkhc, Zpz_sc02466.1.g00060.1.am.mk, Zpz_sc02469.1.g00030.1.sm.mk, Zpz_sc02470.1.g00080.1.am.mk, Zpz_sc02497.1.g00010.1.am.mk, Zpz_sc02499.1.g00060.1.am.mk, Zpz_sc02558.1.g00040.1.sm.mkhc, Zpz_sc02562.1.g00030.1.sm.mkhc, Zpz_sc02569.1.g00010.1.am.mk, Zpz_sc02580.1.g00090.1.am.mk, Zpz_sc02606.1.g00060.1.sm.mkhc, Zpz_sc02609.1.g00060.1.sm.mkhc, Zpz_sc02629.1.g00080.1.sm.mkhc, Zpz_sc02642.1.g00010.1.sm.mk, Zpz_sc02644.1.g00060.1.am.mk, Zpz_sc02648.1.g00090.1.am.mk, Zpz_sc02648.1.g00100.1.am.mk, Zpz_sc02655.1.g00100.1.sm.mk, Zpz_sc02688.1.g00070.1.sm.mkhc, Zpz_sc02688.1.g00130.1.am.mk, Zpz_sc02689.1.g00040.1.am.mk, Zpz_sc02699.1.g00030.1.sm.mkhc, Zpz_sc02703.1.g00040.1.sm.mk, Zpz_sc02703.1.g00050.1.am.mk, Zpz_sc02704.1.g00070.1.am.mk,
Zpz_sc02705.1.g00100.1.am.mk, Zpz_sc02730.1.g00090.1.am.mk, Zpz_sc02741.1.g00030.1.am.mk, Zpz_sc02751.1.g00010.1.am.mk, Zpz_sc02779.1.g00020.1.sm.mk, Zpz_sc02782.1.g00010.1.am.mk, Zpz_sc02804.1.g00040.1.sm.mk, Zpz_sc02808.1.g00020.1.sm.mkhc, Zpz_sc02814.1.g00010.1.es.mkhc, Zpz_sc02819.1.g00030.1.sm.mkhc, Zpz_sc02829.1.g00020.1.am.mk, Zpz_sc02829.1.g00030.1.am.mk, Zpz_sc02829.1.g00070.1.am.mkhc, Zpz_sc02841.1.g00010.1.am.mk, Zpz_sc02845.1.g00010.1.am.mk, Zpz_sc02852.1.g00010.1.sm.mkhc, Zpz_sc02864.1.g00050.1.sm.mkhc, Zpz_sc02870.1.g00010.1.am.mk, Zpz_sc02870.1.g00020.1.am.mk, Zpz_sc02877.1.g00040.1.am.mk, Zpz_sc02906.1.g00030.1.am.mk, Zpz_sc02932.1.g00010.1.sm.mk, Zpz_sc02951.1.g00080.1.am.mk, Zpz_sc02954.1.g00060.1.am.mk, Zpz_sc02959.1.g00060.1.am.mk,
Zpz_sc02994.1.g00020.1.am.mk, Zpz_sc03007.1.g00070.1.sm.mkhc, Zpz_sc03008.1.g00040.1.sm.mk, Zpz_sc03012.1.g00040.1.sm.mk, Zpz_sc03017.1.g00030.1.am.mk, Zpz_sc03019.1.g00060.1.sm.mkhc, Zpz_sc03023.1.g00020.1.am.mkhc, Zpz_sc03026.1.g00010.1.am.mk, Zpz_sc03028.1.g00100.1.sm.mk, Zpz_sc03032.1.g00060.1.am.mk, Zpz_sc03034.1.g00010.1.sm.mk, Zpz_sc03039.1.g00040.1.am.mk, Zpz_sc03048.1.g00010.1.sm.mk, Zpz_sc03053.1.g00010.1.am.mk, Zpz_sc03055.1.g00070.1.sm.mkhc, Zpz_sc03075.1.g00110.1.sm.mkhc, Zpz_sc03075.1.g00120.1.sm.mk, Zpz_sc03105.1.g00040.1.am.mk, Zpz_sc03110.1.g00030.1.sm.mkhc, Zpz_sc03111.1.g00080.1.sm.mk, Zpz_sc03121.1.g00010.1.am.mk, Zpz_sc03124.1.g00010.1.sm.mk, Zpz_sc03135.1.g00090.1.sm.mkhc, Zpz_sc03159.1.g00010.1.sm.mk, Zpz_sc03163.1.g00030.1.am.mk,
Zpz_sc03170.1.g00020.1.am.mkhc, Zpz_sc03175.1.g00020.1.sm.mk, Zpz_sc03189.1.g00010.1.sm.mk, Zpz_sc03203.1.g00100.1.am.mk, Zpz_sc03203.1.g00110.1.am.mk, Zpz_sc03209.1.g00060.1.sm.mkhc, Zpz_sc03223.1.g00040.1.am.mk, Zpz_sc03227.1.g00040.1.sm.mk, Zpz_sc03229.1.g00020.1.am.mk, Zpz_sc03231.1.g00050.1.sm.mk, Zpz_sc03263.1.g00070.1.sm.mkhc, Zpz_sc03264.1.g00030.1.sm.mk, Zpz_sc03266.1.g00010.1.am.mk, Zpz_sc03266.1.g00100.1.am.mk, Zpz_sc03272.1.g00030.1.am.mk, Zpz_sc03273.1.g00010.1.am.mk, Zpz_sc03277.1.g00090.1.am.mk, Zpz_sc03283.1.g00040.1.am.mk, Zpz_sc03332.1.g00020.1.sm.mk, Zpz_sc03366.1.g00010.1.am.mk, Zpz_sc03376.1.g00060.1.sm.mkhc, Zpz_sc03391.1.g00050.1.sm.mk, Zpz_sc03391.1.g00060.1.sm.mkhc, Zpz_sc03435.1.g00010.1.am.mk, Zpz_sc03451.1.g00050.1.am.mk,
Zpz_sc03467.1.g00020.1.sm.mkhc, Zpz_sc03468.1.g00040.1.am.mk, Zpz_sc03469.1.g00030.1.sm.mkhc, Zpz_sc03471.1.g00040.1.am.mk, Zpz_sc03501.1.g00020.1.am.mk, Zpz_sc03503.1.g00020.1.am.mk, Zpz_sc03509.1.g00030.1.am.mk, Zpz_sc03534.1.g00050.1.sm.mkhc, Zpz_sc03581.1.g00010.1.sm.mk, Zpz_sc03581.1.g00020.1.am.mk, Zpz_sc03590.1.g00060.1.sm.mkhc, Zpz_sc03594.1.g00020.1.sm.mkhc, Zpz_sc03595.1.g00020.1.am.mk, Zpz_sc03635.1.g00020.1.am.mk, Zpz_sc03640.1.g00010.1.am.mk, Zpz_sc03655.1.g00010.1.sm.mkhc, Zpz_sc03662.1.g00030.1.sm.mkhc, Zpz_sc03668.1.g00020.1.am.mk, Zpz_sc03705.1.g00020.1.sm.mkhc, Zpz_sc03716.1.g00040.1.sm.mk, Zpz_sc03726.1.g00040.1.am.mk, Zpz_sc03740.1.g00020.1.am.mk, Zpz_sc03740.1.g00050.1.am.mk, Zpz_sc03741.1.g00010.1.sm.mk, Zpz_sc03741.1.g00060.1.am.mk,
Zpz_sc03761.1.g00020.1.am.mk, Zpz_sc03808.1.g00080.1.am.mk, Zpz_sc03813.1.g00010.1.am.mk, Zpz_sc03816.1.g00030.1.am.mk, Zpz_sc03816.1.g00060.1.am.mk, Zpz_sc03825.1.g00020.1.am.mk, Zpz_sc03827.1.g00040.1.sm.mkhc, Zpz_sc03837.1.g00030.1.sm.mk, Zpz_sc03839.1.g00020.1.am.mkhc, Zpz_sc03851.1.g00040.1.sm.mk, Zpz_sc03852.1.g00070.1.sm.mkhc, Zpz_sc03860.1.g00020.1.am.mkhc, Zpz_sc03887.1.g00020.1.am.mk, Zpz_sc03891.1.g00030.1.am.mk, Zpz_sc03910.1.g00060.1.sm.mkhc, Zpz_sc03912.1.g00010.1.am.mk, Zpz_sc03945.1.g00010.1.am.mkhc, Zpz_sc03948.1.g00030.1.am.mk, Zpz_sc03984.1.g00010.1.am.mkhc, Zpz_sc03999.1.g00040.1.es.mkhc, Zpz_sc04000.1.g00040.1.sm.mkhc, Zpz_sc04016.1.g00020.1.sm.mk, Zpz_sc04024.1.g00050.1.sm.mk, Zpz_sc04040.1.g00030.1.sm.mkhc, Zpz_sc04043.1.g00020.1.sm.mk,
Zpz_sc04049.1.g00020.1.am.mk, Zpz_sc04059.1.g00100.1.sm.mk, Zpz_sc04078.1.g00010.1.am.mkhc, Zpz_sc04103.1.g00010.1.am.mk, Zpz_sc04125.1.g00010.1.am.mk, Zpz_sc04127.1.g00040.1.am.mk, Zpz_sc04127.1.g00070.1.am.mk, Zpz_sc04145.1.g00070.1.sm.mk, Zpz_sc04161.1.g00030.1.sm.mk, Zpz_sc04172.1.g00020.1.sm.mkhc, Zpz_sc04182.1.g00020.1.sm.mkhc, Zpz_sc04189.1.g00020.1.sm.mkhc, Zpz_sc04189.1.g00030.1.am.mkhc, Zpz_sc04189.1.g00050.1.sm.mkhc, Zpz_sc04224.1.g00030.1.sm.mk, Zpz_sc04278.1.g00050.1.sm.mk, Zpz_sc04299.1.g00040.1.sm.mkhc, Zpz_sc04302.1.g00020.1.sm.mk, Zpz_sc04321.1.g00010.1.sm.mkhc, Zpz_sc04326.1.g00030.1.es.mkhc, Zpz_sc04526.1.g00030.1.am.mk, Zpz_sc04534.1.g00020.1.am.mkhc, Zpz_sc04588.1.g00010.1.am.mk, Zpz_sc04597.1.g00030.1.am.mk, Zpz_sc04681.1.g00040.1.am.mk,
Zpz_sc04737.1.g00010.1.sm.mk, Zpz_sc04737.1.g00020.1.sm.mkhc, Zpz_sc04739.1.g00020.1.sm.mk, Zpz_sc04764.1.g00020.1.sm.mkhc, Zpz_sc04813.1.g00020.1.am.mk, Zpz_sc04817.1.g00010.1.am.mk, Zpz_sc04828.1.g00010.1.am.mk, Zpz_sc04860.1.g00010.1.am.mk, Zpz_sc04868.1.g00010.1.sm.mk, Zpz_sc04887.1.g00010.1.am.mk, Zpz_sc04887.1.g00020.1.sm.mk, Zpz_sc04902.1.g00020.1.sm.mkhc, Zpz_sc04918.1.g00010.1.am.mk, Zpz_sc04949.1.g00020.1.sm.mk, Zpz_sc04986.1.g00030.1.am.mkhc, Zpz_sc04992.1.g00010.1.am.mk, Zpz_sc05059.1.g00020.1.am.mk, Zpz_sc05112.1.g00040.1.am.mk, Zpz_sc05118.1.g00010.1.am.mk, Zpz_sc05210.1.g00040.1.am.mk, Zpz_sc05215.1.g00010.1.am.mk, Zpz_sc05232.1.g00010.1.am.mk, Zpz_sc05351.1.g00010.1.sm.mkhc, Zpz_sc05386.1.g00030.1.am.mk, Zpz_sc05410.1.g00010.1.am.mk,
Zpz_sc05456.1.g00010.1.am.mk, Zpz_sc05475.1.g00010.1.sm.mk, Zpz_sc05531.1.g00010.1.am.mk, Zpz_sc05822.1.g00020.1.am.mk, Zpz_sc05895.1.g00020.1.am.mk, Zpz_sc05907.1.g00010.1.am.mk, Zpz_sc05917.1.g00030.1.am.mkhc, Zpz_sc05966.1.g00010.1.es.mkhc, Zpz_sc06100.1.g00020.1.sm.mkhc, Zpz_sc06243.1.g00010.1.am.mk, Zpz_sc06253.1.g00010.1.am.mk, Zpz_sc06255.1.g00010.1.am.mk, Zpz_sc06281.1.g00010.1.am.mk, Zpz_sc06281.1.g00030.1.am.mk, Zpz_sc06457.1.g00010.1.am.mk, Zpz_sc06476.1.g00010.1.am.mk, Zpz_sc06537.1.g00010.1.am.mk, Zpz_sc06631.1.g00010.1.am.mk, Zpz_sc06781.1.g00010.1.am.mk, Zpz_sc06783.1.g00020.1.sm.mk, Zpz_sc07016.1.g00010.1.am.mk, Zpz_sc07183.1.g00010.1.sm.mk, Zpz_sc07395.1.g00010.1.am.mk, Zpz_sc07609.1.g00010.1.am.mk, Zpz_sc07621.1.g00010.1.am.mk,
Zpz_sc07737.1.g00010.1.am.mkhc, Zpz_sc07782.1.g00010.1.am.mk, Zpz_sc07854.1.g00010.1.sm.mk, Zpz_sc07930.1.g00010.1.am.mk
